Teichoic acid biosynthesis in Dialister histaminiformans

Class: Cell wall biogenesis. Proteins placed by automatic annotation (unreviewed entries).

Member: N-acetylglucosaminyldiphosphoundecaprenol N-acetyl-beta-D-mannosaminyltransferase (EC 2.4.1.187). Genes: SAMN02910343_00011 (A0A1G5UTU1)
  UDP-N-acetyl-alpha-D-mannosamine + N-acetyl-alpha-D-glucosaminyl-di-trans,octa-cis-undecaprenyl diphosphate = N-acetyl-beta-D-mannosaminyl-(1->4)-N-acetyl-alpha-D-glucosaminyl di-trans,octa-cis-undecaprenyl diphosphate + UDP + H(+) [RHEA:16053]
